Organism: Mucilaginibacter aquatilis. Proteins placed by automatic annotation (unreviewed entries).

Member: cysteine desulfurase (EC 2.8.1.7). Genes: iscS (GO816_00150, A0A6I4I7S6)
  (sulfur carrier)-H + L-cysteine = (sulfur carrier)-SH + L-alanine [RHEA:43892]

Pathway: iron-sulfur cluster biosynthesis (cofactor biosynthesis) in Mucilaginibacter aquatilis.
